Peptidoglycan biosynthesis - Yersinia intermedia
KEGG pathway yin00550
Organism: Yersinia intermedia (Prokaryotes > Bacteria > Enterobacteria > Yersinia)
The steps and any description are KEGG's general ones. This genome's genes are matched to them by orthology.
Class: Metabolism > Glycan biosynthesis and metabolism

Reactions
* UDP-N-acetyl-alpha-D-glucosamine => UDP-N-acetyl-3-(1-carboxyvinyl)-D-glucosamine. Phosphoenolpyruvate + UDP-N-acetyl-alpha-D-glucosamine <=> UDP-N-acetyl-3-(1-carboxyvinyl)-D-glucosamine + Orthophosphate (R00660, EC 2.5.1.7). Catalysed by UDP-N-acetylglucosamine 1-carboxyvinyltransferase: murA (CH53_2258).
* UDP-N-acetyl-3-(1-carboxyvinyl)-D-glucosamine => UDP-N-acetylmuramate. UDP-N-acetylmuramate + NAD+ <=> UDP-N-acetyl-3-(1-carboxyvinyl)-D-glucosamine + NADH + H+ (R03191, EC 1.3.1.98). Catalysed by UDP-N-acetylmuramate dehydrogenase: murB (CH53_2080).
* UDP-N-acetylmuramate => UDP-N-acetylmuramoyl-L-alanine. ATP + UDP-N-acetylmuramate + L-Alanine <=> ADP + Orthophosphate + UDP-N-acetylmuramoyl-L-alanine (R03193, EC 6.3.2.8). Catalysed by UDP-N-acetylmuramate--alanine ligase: murC (CH53_1017).
* UDP-N-acetylmuramoyl-L-alanine => UDP-N-acetylmuramoyl-L-alanyl-D-glutamate. ATP + UDP-N-acetylmuramoyl-L-alanine + D-Glutamate <=> ADP + Orthophosphate + UDP-N-acetylmuramoyl-L-alanyl-D-glutamate (R02783, EC 6.3.2.9). Catalysed by UDP-N-acetylmuramoylalanine--D-glutamate ligase: murD (CH53_1020).
* UDP-N-acetylmuramoyl-L-alanyl-gamma-D-glutamyl-L-lysine + D-Alanyl-D-alanine => UDPMurNAc(oyl-L-Ala-D-gamma-Glu-L-Lys-D-Ala-D-Ala). ATP + UDP-N-acetylmuramoyl-L-alanyl-gamma-D-glutamyl-L-lysine + D-Alanyl-D-alanine <=> ADP + Orthophosphate + UDPMurNAc(oyl-L-Ala-D-gamma-Glu-L-Lys-D-Ala-D-Ala) (R04573, EC 6.3.2.10). Catalysed by UDP-N-acetylmuramoyl-tripeptide--D-alanyl-D-alanine ligase: murF (CH53_1022).
* UDPMurNAc(oyl-L-Ala-D-gamma-Glu-L-Lys-D-Ala-D-Ala) + di-trans,poly-cis-Undecaprenyl phosphate => MurAc(oyl-L-Ala-D-gamma-Glu-L-Lys-D-Ala-D-Ala)-diphospho-undecaprenol. UDPMurNAc(oyl-L-Ala-D-gamma-Glu-L-Lys-D-Ala-D-Ala) + di-trans,poly-cis-Undecaprenyl phosphate <=> UMP + MurAc(oyl-L-Ala-D-gamma-Glu-L-Lys-D-Ala-D-Ala)-diphospho-undecaprenol (R05629, EC 2.7.8.13). Catalysed by phospho-N-acetylmuramoyl-pentapeptide-transferase: mraY (CH53_1021).
* MurAc(oyl-L-Ala-D-gamma-Glu-L-Lys-D-Ala-D-Ala)-diphospho-undecaprenol => Undecaprenyl-diphospho-N-acetylmuramoyl-(N-acetylglucosamine)-L-alanyl-gamma-D-glutamyl-L-lysyl-D-alanyl-D-alanine. MurAc(oyl-L-Ala-D-gamma-Glu-L-Lys-D-Ala-D-Ala)-diphospho-undecaprenol + UDP-N-acetyl-alpha-D-glucosamine <=> Undecaprenyl-diphospho-N-acetylmuramoyl-(N-acetylglucosamine)-L-alanyl-gamma-D-glutamyl-L-lysyl-D-alanyl-D-alanine + UDP (R05662, EC 2.4.1.227). Catalysed by UDP-N-acetylglucosamine--N-acetylmuramyl-(pentapeptide) pyrophosphoryl-undecaprenol N-acetylglucosamine transferase: murG (CH53_1018).
* UDP-N-acetylmuramoyl-L-alanyl-D-glutamate => UDP-N-acetylmuramoyl-L-alanyl-gamma-D-glutamyl-meso-2,6-diaminopimelate. ATP + UDP-N-acetylmuramoyl-L-alanyl-D-glutamate + meso-2,6-Diaminoheptanedioate <=> ADP + Orthophosphate + UDP-N-acetylmuramoyl-L-alanyl-gamma-D-glutamyl-meso-2,6-diaminopimelate (R02788, EC 6.3.2.13). Catalysed by UDP-N-acetylmuramoyl-L-alanyl-D-glutamate--2,6-diaminopimelate ligase: murE (CH53_1023).
* UDP-N-acetylmuramoyl-L-alanyl-gamma-D-glutamyl-meso-2,6-diaminopimelate + D-Alanyl-D-alanine => UDP-N-acetylmuramoyl-L-alanyl-D-glutamyl-6-carboxy-L-lysyl-D-alanyl-D-alanine. ATP + UDP-N-acetylmuramoyl-L-alanyl-gamma-D-glutamyl-meso-2,6-diaminopimelate + D-Alanyl-D-alanine <=> ADP + Orthophosphate + UDP-N-acetylmuramoyl-L-alanyl-D-glutamyl-6-carboxy-L-lysyl-D-alanyl-D-alanine (R04617, EC 6.3.2.10). Catalysed by UDP-N-acetylmuramoyl-tripeptide--D-alanyl-D-alanine ligase: murF.
* UDP-N-acetylmuramoyl-L-alanyl-D-glutamyl-6-carboxy-L-lysyl-D-alanyl-D-alanine + di-trans,poly-cis-Undecaprenyl phosphate => Undecaprenyl-diphospho-N-acetylmuramoyl-L-alanyl-D-glutamyl-meso-2,6-diaminopimeloyl-D-alanyl-D-alanine. UDP-N-acetylmuramoyl-L-alanyl-D-glutamyl-6-carboxy-L-lysyl-D-alanyl-D-alanine + di-trans,poly-cis-Undecaprenyl phosphate <=> UMP + Undecaprenyl-diphospho-N-acetylmuramoyl-L-alanyl-D-glutamyl-meso-2,6-diaminopimeloyl-D-alanyl-D-alanine (R05630, EC 2.7.8.13). Catalysed by phospho-N-acetylmuramoyl-pentapeptide-transferase: mraY.
* Undecaprenyl-diphospho-N-acetylmuramoyl-L-alanyl-D-glutamyl-meso-2,6-diaminopimeloyl-D-alanyl-D-alanine => Undecaprenyl-diphospho-N-acetylmuramoyl-(N-acetylglucosamine)-L-alanyl-D-glutamyl-meso-2,6-diaminopimeloyl-D-alanyl-D-alanine. Undecaprenyl-diphospho-N-acetylmuramoyl-L-alanyl-D-glutamyl-meso-2,6-diaminopimeloyl-D-alanyl-D-alanine + UDP-N-acetyl-alpha-D-glucosamine <=> Undecaprenyl-diphospho-N-acetylmuramoyl-(N-acetylglucosamine)-L-alanyl-D-glutamyl-meso-2,6-diaminopimeloyl-D-alanyl-D-alanine + UDP (R05032, EC 2.4.1.227). Catalysed by UDP-N-acetylglucosamine--N-acetylmuramyl-(pentapeptide) pyrophosphoryl-undecaprenol N-acetylglucosamine transferase: murG.
* UDP-N-acetyl-3-(1-carboxyvinyl)-D-glucosamine => UDP-N-acetylmuramate. UDP-N-acetylmuramate + NADP+ <=> UDP-N-acetyl-3-(1-carboxyvinyl)-D-glucosamine + NADPH + H+ (R03192, EC 1.3.1.98). Catalysed by UDP-N-acetylmuramate dehydrogenase: murB.
* D-Alanine <=> D-Alanyl-D-alanine. ATP + 2 D-Alanine <=> ADP + Orthophosphate + D-Alanyl-D-alanine (R01150, EC 6.3.2.4). Catalysed by D-alanine-D-alanine ligase: CH53_1016, CH53_2797.
* trans,trans-Farnesyl diphosphate => di-trans,poly-cis-Undecaprenyl diphosphate. trans,trans-Farnesyl diphosphate + 8 Isopentenyl diphosphate <=> di-trans,poly-cis-Undecaprenyl diphosphate + 8 Diphosphate (R06447, EC 2.5.1.31). Catalysed by undecaprenyl diphosphate synthase: uppS (CH53_2725).
* di-trans,poly-cis-Undecaprenyl diphosphate => di-trans,poly-cis-Undecaprenyl phosphate. di-trans,poly-cis-Undecaprenyl diphosphate + H2O <=> di-trans,poly-cis-Undecaprenyl phosphate + Orthophosphate (R05627, EC 3.6.1.27). Catalysed by undecaprenyl-diphosphatase: uppP (CH53_2331); undecaprenyl-diphosphatase: CH53_211.

Other genes on the map
* mtgA (CH53_2273): monofunctional biosynthetic peptidoglycan transglycosylase [K03814; EC 2.4.99.28]
* CH53_1549: penicillin-binding, 1A family protein [K05366; EC 2.4.99.28, 3.4.16.4]
* mrcB (CH53_967): penicillin-binding protein 1B [K05365; EC 2.4.99.28, 3.4.16.4]
* pbpC (CH53_635): penicillin-binding protein 1C [K05367; EC 2.4.99.28]
* mrdA (CH53_3064): penicillin-binding protein 2 [K05515; EC 3.4.16.4]
* ftsI (CH53_1024): peptidoglycan synthase ftsI [K03587; EC 3.4.16.4]
* ftsI (CH53_4362): peptidoglycan synthase ftsI [K03587; EC 3.4.16.4]
* dacC (CH53_216): D-alanyl-D-alanine carboxypeptidase dacC [K07258; EC 3.4.16.4]
* dacA (CH53_3061): D-alanyl-D-alanine carboxypeptidase dacA [K07258; EC 3.4.16.4]
* dacB (CH53_1291): D-alanyl-D-alanine carboxypeptidase/D-alanyl-D-alanine-endopeptidase [K07259; EC 3.4.16.4, 3.4.21.-]
